Methylglyoxal degradation in Hansschlegelia zhihuaiae

Class: Secondary metabolite metabolism. Proteins placed by automatic annotation (unreviewed entries).

Sub-pathway: (R)-lactate from methylglyoxal
Step 2 of 2: hydroxyacylglutathione hydrolase (EC 3.1.2.6). Genes: gloB (EK403_09335, A0A4Q0ML49)
  an S-(2-hydroxyacyl)glutathione + H2O = a 2-hydroxy carboxylate + glutathione + H(+) [RHEA:21864]
